A KEGG organism pathway
Organism: Arthrobacter caoxuetaonis (Prokaryotes > Bacteria > Actinomycetota > Arthrobacter)
Genes are placed on KEGG's reference pathway by orthology. The organism may not use every step.

Reactions
  L-Aspartate => 4-Phospho-L-aspartate. ATP + L-Aspartate <=> ADP + 4-Phospho-L-aspartate (R00480, EC 2.7.2.4). Catalysed by aspartate kinase: NF551_01105.
  Pyruvate + L-Aspartate 4-semialdehyde => (2S,4S)-4-Hydroxy-2,3,4,5-tetrahydrodipicolinate. L-Aspartate 4-semialdehyde + Pyruvate <=> (2S,4S)-4-Hydroxy-2,3,4,5-tetrahydrodipicolinate + H2O (R10147, EC 4.3.3.7). Catalysed by 4-hydroxy-tetrahydrodipicolinate synthase: dapA (NF551_01545), dapA (NF551_06025), NF551_16175.
  (2S,4S)-4-Hydroxy-2,3,4,5-tetrahydrodipicolinate => 2,3,4,5-Tetrahydrodipicolinate. 2,3,4,5-Tetrahydrodipicolinate + NAD+ + H2O <=> (2S,4S)-4-Hydroxy-2,3,4,5-tetrahydrodipicolinate + NADH + H+ (R04198, EC 1.17.1.8). Catalysed by 4-hydroxy-tetrahydrodipicolinate reductase: dapB (NF551_06005).
  (2S,4S)-4-Hydroxy-2,3,4,5-tetrahydrodipicolinate => 2,3,4,5-Tetrahydrodipicolinate. 2,3,4,5-Tetrahydrodipicolinate + NADP+ + H2O <=> (2S,4S)-4-Hydroxy-2,3,4,5-tetrahydrodipicolinate + NADPH + H+ (R04199, EC 1.17.1.8). Catalysed by 4-hydroxy-tetrahydrodipicolinate reductase: dapB.

Other genes on the map
  asd (NF551_13045): aspartate-semialdehyde dehydrogenase [K00133; EC 1.2.1.11]

This pathway is Monobactam biosynthesis - Arthrobacter caoxuetaonis.
KEGG pathway acao00261
Class: Metabolism > Biosynthesis of other secondary metabolites
